A KEGG organism pathway
Organism: Phycicoccus sp. HDW14 (Prokaryotes > Bacteria > Actinomycetota > Phycicoccus)
Projected from a reference pathway through KEGG orthologs, so not all of it need apply to this organism.

Genes
G7075_04015: ribonuclease E/G [K08300; EC 3.1.26.12]
eno (G7075_12085): phosphopyruvate hydratase [K01689; EC 4.2.1.11]
G7075_08870: ribonuclease J [K12574; EC 3.1.-.-]
dnaK (G7075_18415): molecular chaperone DnaK [K04043]
groL (G7075_11660): chaperonin GroEL [K04077; EC 5.6.1.7]
groL (G7075_13000): chaperonin GroEL [K04077; EC 5.6.1.7]
G7075_13990: RNA degradosome polyphosphate kinase [K00937; EC 2.7.4.1]
ppk2 (G7075_13870): polyphosphate kinase 2 [K22468; EC 2.7.4.34]
ppk2 (G7075_17825): polyphosphate kinase 2 [K22468; EC 2.7.4.34]
G7075_16805: CCA tRNA nucleotidyltransferase [K00974; EC 2.7.7.72, 3.1.3.-, 3.1.4.-]

This pathway is RNA degradation - Phycicoccus sp. HDW14.
KEGG pathway phw03018
Class: Genetic Information Processing > Folding, sorting and degradation
